# Phytohormone action > abscisic acid > perception and signalling > receptor activities > cytoplasm-localized receptor complex > regulatory phosphatase component

Organism: Brachypodium distachyon
Source: MapMan bin assignment (PLAZA 5.0)

Genes assigned to this bin (3):
- LOC100823766 (probable protein phosphatase 2C 6)
- LOC100830931 (probable protein phosphatase 2C 50)
- LOC100846802 (probable protein phosphatase 2C 53)

Identifier: 11.1.2.1.1.2
Parent bin: Phytohormone action > abscisic acid > perception and signalling > receptor activities > cytoplasm-localized receptor complex
